A KEGG organism pathway
Organism: Luteolibacter ambystomatis (Prokaryotes > Bacteria > Verrucomicrobiota > Luteolibacter)
Projected from a reference pathway through KEGG orthologs, so not all of it need apply to this organism.

Genes
  KBB96_01085: 16S ribosomal RNA [K01977]
  KBB96_19190: 16S ribosomal RNA [K01977]
  KBB96_01100: 23S ribosomal RNA [K01980]
  KBB96_19200: 23S ribosomal RNA [K01980]
  rrf (KBB96_01105): 5S ribosomal RNA [K01985]
  rrf (KBB96_19205): 5S ribosomal RNA [K01985]
  rpsA (KBB96_17970): 30S ribosomal protein S1 [K02945]
  rpsB (KBB96_17735): 30S ribosomal protein S2 [K02967]
  rpsC (KBB96_19720): 30S ribosomal protein S3 [K02982]
  rpsD (KBB96_01225): 30S ribosomal protein S4 [K02986]
  rpsE (KBB96_19770): 30S ribosomal protein S5 [K02988]
  rpsF (KBB96_15125): 30S ribosomal protein S6 [K02990]
  rpsG (KBB96_19670): 30S ribosomal protein S7 [K02992]
  rpsH (KBB96_19755): 30S ribosomal protein S8 [K02994]
  rpsI (KBB96_00125): 30S ribosomal protein S9 [K02996]
  rpsJ (KBB96_19680): 30S ribosomal protein S10 [K02946]
  rpsK (KBB96_01220): 30S ribosomal protein S11 [K02948]
  rpsL (KBB96_19665): 30S ribosomal protein S12 [K02950]
  rpsM (KBB96_01215): 30S ribosomal protein S13 [K02952]
  rpsN (KBB96_13320): 30S ribosomal protein S14 [K02954]
  rpsO (KBB96_20745): 30S ribosomal protein S15 [K02956]
  rpsP (KBB96_03690): 30S ribosomal protein S16 [K02959]
  rpsQ (KBB96_19735): 30S ribosomal protein S17 [K02961]
  rpsR (KBB96_10495): 30S ribosomal protein S18 [K02963]
  rpsS (KBB96_19705): 30S ribosomal protein S19 [K02965]
  rpsT (KBB96_12840): 30S ribosomal protein S20 [K02968]
  rpsU (KBB96_03075): 30S ribosomal protein S21 [K02970]
  rplA (KBB96_12600): 50S ribosomal protein L1 [K02863]
  rplB (KBB96_19700): 50S ribosomal protein L2 [K02886]
  rplC (KBB96_19685): 50S ribosomal protein L3 [K02906]
  rplD (KBB96_19690): 50S ribosomal protein L4 [K02926]
  rplE (KBB96_19750): 50S ribosomal protein L5 [K02931]
  rplF (KBB96_19760): 50S ribosomal protein L6 [K02933]
  rplI (KBB96_05495): 50S ribosomal protein L9 [K02939]
  KBB96_12595: 50S ribosomal protein L10 [K02864]
  rplK (KBB96_12605): 50S ribosomal protein L11 [K02867]
  rplL (KBB96_12590): 50S ribosomal protein L7/L12 [K02935]
  rplM (KBB96_00130): 50S ribosomal protein L13 [K02871]
  rplN (KBB96_19740): 50S ribosomal protein L14 [K02874]
  rplO (KBB96_19775): 50S ribosomal protein L15 [K02876]
  rplP (KBB96_19725): 50S ribosomal protein L16 [K02878]
  rplQ (KBB96_02995): 50S ribosomal protein L17 [K02879]
  rplR (KBB96_19765): 50S ribosomal protein L18 [K02881]
  rplS (KBB96_11835): 50S ribosomal protein L19 [K02884]
  rplT (KBB96_12910): 50S ribosomal protein L20 [K02887]
  rplU (KBB96_16605): 50S ribosomal protein L21 [K02888]
  rplV (KBB96_19715): 50S ribosomal protein L22 [K02890]
  rplW (KBB96_19695): 50S ribosomal protein L23 [K02892]
  KBB96_19745: 50S ribosomal protein L24 [K02895]
  KBB96_15135: 50S ribosomal protein L25 [K02897]
  rpmA (KBB96_16610): 50S ribosomal protein L27 [K02899]
  KBB96_20085: 50S ribosomal protein L28 [K02902]
  rpmC (KBB96_19730): 50S ribosomal protein L29 [K02904]
  KBB96_20190: type B 50S ribosomal protein L31 [K02909]
  rpmF (KBB96_13565): 50S ribosomal protein L32 [K02911]
  rpmG (KBB96_10500): 50S ribosomal protein L33 [K02913]
  rpmH (KBB96_05350): 50S ribosomal protein L34 [K02914]
  rpmI (KBB96_12915): 50S ribosomal protein L35 [K02916]
  ykgO (KBB96_19280): type B 50S ribosomal protein L36 [K02919]

This pathway is Ribosome - Luteolibacter ambystomatis.
KEGG pathway lamb03010
Class: Genetic Information Processing > Translation
